A KEGG organism pathway
Organism: Mycolicibacterium fortuitum (Prokaryotes > Bacteria > Actinomycetota > Mycolicibacterium)
Genes are placed on KEGG's reference pathway by orthology. The organism may not use every step.

Genes:
  XA26_19470: ATP-dependent DNA helicase [K03657; EC 5.6.2.4]
  XA26_19620: ATP-dependent DNA helicase UvrD/PcrA [K03657; EC 5.6.2.4]
  pcrA (XA26_49710): PcrA [K03657; EC 5.6.2.4]
  XA26_46550: Exodeoxyribonuclease VII large subunit [K03601; EC 3.1.11.6]
  XA26_46560: Exodeoxyribonuclease VII small subunit [K03602; EC 3.1.11.6]
  XA26_40550: Single-strand DNA binding protein [K03111]
  XA26_60550: Single-stranded DNA-binding protein [K03111]
  XA26_29950: DNA polymerase III alpha subunit [K02337; EC 2.7.7.7]
  XA26_00020: DNA polymerase III beta subunit [K02338; EC 2.7.7.7]
  XA26_56710: DNA polymerase III subunits gamma and tau [K02343; EC 2.7.7.7]
  XA26_39750: DNA polymerase III delta subunit [K02340; EC 2.7.7.7]
  XA26_54880: DNA polymerase III delta prime subunit [K02341; EC 2.7.7.7]
  XA26_37070: DNA polymerase III epsilon subunit [K02342; EC 2.7.7.7]
  XA26_56470: DNA polymerase III epsilon subunit [K02342; EC 2.7.7.7]
  XA26_23300: DNA ligase [K01972; EC 6.5.1.2]

The pathway described above: Mismatch repair - Mycolicibacterium fortuitum
KEGG pathway mft03430
Class: Genetic Information Processing > Replication and repair
